Organism: Caldichromatium japonicum. Proteins placed by automatic annotation (unreviewed entries).

Sub-pathway: malonyl-CoA from acetyl-CoA
Step 1 of 1: biotin carboxylase (EC 6.3.4.14). Genes: GWK36_06805 (A0A6G7VCJ7), accC (GWK36_08920, A0A6G7VGM8)
  N(6)-biotinyl-L-lysyl-[protein] + hydrogencarbonate + ATP = N(6)-carboxybiotinyl-L-lysyl-[protein] + ADP + phosphate + H(+) [RHEA:13501]
Step 1 of 1: acetyl-CoA carboxytransferase (EC 2.1.3.15). Genes: accA (GWK36_07470, A0A6G7VCR6), accD (GWK36_01165, A0A6G7VGP1)
  N(6)-carboxybiotinyl-L-lysyl-[protein] + acetyl-CoA = N(6)-biotinyl-L-lysyl-[protein] + malonyl-CoA [RHEA:54728]

Pathway: malonyl-CoA biosynthesis (lipid metabolism) in Caldichromatium japonicum.
